Pathway: Sulfur metabolism - Shewanella eurypsychrophilus
KEGG pathway seur00920
Organism: Shewanella eurypsychrophilus (Prokaryotes > Bacteria > other Gammaproteobacteria > Shewanella)
Derived from the reference map by orthology, which does not show that the pathway is active here.
Class: Metabolism > Energy metabolism

[Assimilatory sulfate reduction, sulfate => H2S (module M00176, complete in this genome)]
1) Sulfate <=> Adenylyl sulfate. ATP + Sulfate <=> Diphosphate + Adenylyl sulfate (R00529, EC 2.7.7.4). Catalysed by sulfate adenylyltransferase subunit 1: cysN (FM038_015435); sulfate adenylyltransferase subunit 2: cysD (FM038_015445).
2) Adenylyl sulfate => 3'-Phosphoadenylyl sulfate. ATP + Adenylyl sulfate <=> ADP + 3'-Phosphoadenylyl sulfate (R00509, EC 2.7.1.25). Catalysed by adenylylsulfate kinase: cysC (FM038_015425).
3) 3'-Phosphoadenylyl sulfate => Sulfite. Thioredoxin + 3'-Phosphoadenylyl sulfate <=> Thioredoxin disulfide + Sulfite + Adenosine 3',5'-bisphosphate (R02021, EC 1.8.4.8). Catalysed by phosphoadenosine phosphosulfate reductase: FM038_020655.
4) Sulfite <=> Hydrogen sulfide. Hydrogen sulfide + 3 NADP+ + 3 H2O <=> Sulfite + 3 NADPH + 3 H+ (R00858, EC 1.8.1.2). Catalysed by sulfite reductase (NADPH) flavoprotein alpha-component: FM038_020665; sulfite reductase (NADPH) hemoprotein beta-component: cysI (FM038_020660).

[Cysteine biosynthesis, serine => cysteine (module M00021, complete in this genome)]
1) L-Serine => O-Acetyl-L-serine. L-Serine + Acetyl-CoA <=> O-Acetyl-L-serine + CoA (R00586, EC 2.3.1.30). Catalysed by serine O-acetyltransferase: cysE (FM038_002280), cysE (FM038_014960).
2) O-Acetyl-L-serine + Hydrogen sulfide => L-Cysteine. O-Acetyl-L-serine + Hydrogen sulfide <=> L-Cysteine + Acetate (R00897, EC 2.5.1.47). Catalysed by cysteine synthase: FM038_011180, cysK (FM038_014695), FM038_022060.

[Further reactions]
- 3-(Methylthio)propanoyl-CoA => 3-(Methylthio)acryloyl-CoA. 3-(Methylthio)propanoyl-CoA + Acceptor <=> 3-(Methylthio)acryloyl-CoA + Reduced acceptor (R11130, EC 1.3.99.41). Catalysed by 3-(methylsulfanyl)propanoyl-CoA dehydrogenase: FM038_009665, FM038_012470.
- S,S-Dimethyl-beta-propiothetin <=> Dimethyl sulfide + Acrylic acid (R02574, EC 4.4.1.3). Catalysed by dimethylpropiothetin dethiomethylase: FM038_001460.
- 3'-Phosphoadenylyl sulfate => Adenylyl sulfate. 3'-Phosphoadenylyl sulfate + H2O <=> Adenylyl sulfate + Orthophosphate (R00508, EC 3.1.3.7). Catalysed by 3'(2'), 5'-bisphosphate nucleotidase: cysQ (FM038_024210).
- O-Succinyl-L-homoserine + Hydrogen sulfide => Succinate + L-Homocysteine. O-Succinyl-L-homoserine + Hydrogen sulfide <=> L-Homocysteine + Succinate (R01288, EC 2.5.1.48). Catalysed by cystathionine gamma-synthase: metB (FM038_003025).
- Dimethyl sulfoxide => Dimethyl sulfide. Dimethyl sulfide + Menaquinone + H2O <=> Dimethyl sulfoxide + Menaquinol (R09501, EC 1.8.5.3). Catalysed by anaerobic dimethyl sulfoxide reductase subunit A: FM038_001270, FM038_001545, FM038_023450, FM038_023490; anaerobic dimethyl sulfoxide reductase subunit B: dmsB (FM038_001275), dmsB (FM038_001540), dmsB (FM038_023455), dmsB (FM038_023495).
- Thiosulfate => Sulfite. Thiosulfate + Cyanide ion <=> Sulfite + Thiocyanate (R01931, EC 2.8.1.1). Catalysed by thiosulfate/3-mercaptopyruvate sulfurtransferase: FM038_009980; thiosulfate sulfurtransferase: glpE (FM038_000535).
- Thiosulfate <=> Hydrogen sulfide + Sulfite. Thiosulfate + Menaquinol <=> Sulfite + Hydrogen sulfide + Menaquinone (R10149, EC 1.8.5.5). Catalysed by thiosulfate reductase / polysulfide reductase chain A: phsA (FM038_002915).
- Tetrathionate => Thiosulfate. Tetrathionate + 2 e- <=> 2 Thiosulfate (R10150). Catalysed by tetrathionate reductase subunit A: ttrA (FM038_023090); tetrathionate reductase subunit B: FM038_023095.
- Acrylic acid <=> Propanoate (R13556, EC 1.3.-.-). Catalysed by acrylate reductase flavoprotein subunit: FM038_001450, FM038_008445, FM038_022955; acrylate reductase cytochrome subunit: FM038_001455, FM038_008455, FM038_022920, FM038_022960.
- L-Homoserine => O-Succinyl-L-homoserine. Succinyl-CoA + L-Homoserine <=> CoA + O-Succinyl-L-homoserine (R01777, EC 2.3.1.46). Catalysed by homoserine O-succinyltransferase/O-acetyltransferase: metA (FM038_006910).

[Modules complete in this genome]
- Cysteine biosynthesis, serine => cysteine (M00021)
- Assimilatory sulfate reduction, sulfate => H2S (M00176)
